Transport in Photobacterium sanctipauli A 394
Subsystem of EMBL GEMs Photobacterium sanctipauli A 394, a genome-scale metabolic model of Photobacterium sanctipauli A 394. It holds 86 reactions and 113 genes.
The model file names no subsystems; reactions are grouped by the subsystem or pathway that their identifiers have in BiGG, VMH, KEGG or MetaCyc, so a group may be only a fragment of its pathway.

1. 2  hydroxymethyl phenol transport inout via proton symport (2HXMPt6)
   H+ [extracellular space] + 2 Hydroxymethyl phenol [extracellular space] <=> H+ [cytosol] + 2 Hydroxymethyl phenol [cytosol]

2. 2 Phosphoglycolate transport inout via proton symport (2PGLYCt6)
   H+ [extracellular space] + 2-Phosphoglycolate [extracellular space] <=> 2-Phosphoglycolate [cytosol] + H+ [cytosol]

3. 4-hydroxy-L-threonine transport (4HTHRtex)
   4-Hydroxy-L-threonine [extracellular space] <=> 4-Hydroxy-L-threonine [periplasm]
   Genes: WP_036817706.1 or WP_036821556.1 or WP_036822938.1 or WP_036827086.1 or WP_036827291.1 or WP_036827294.1 or WP_036829495.1 or WP_051901781.1 or WP_051902256.1

4. N-Acetyl-D-glucosamine transport via PEP:Pyr PTS (ACGApts)
   Phosphoenolpyruvate [cytosol] + N-Acetyl-D-glucosamine [extracellular space] => N-Acetyl-D-glucosamine 6-phosphate [cytosol] + Pyruvate [cytosol]
   Genes: WP_036817509.1 and WP_036817510.1 and WP_036817512.1 and WP_036826595.1

5. Adenosine transport in via proton symport (ADNt2)
   Adenosine [extracellular space] + H+ [extracellular space] => Adenosine [cytosol] + H+ [cytosol]
   Genes: WP_036831307.1 or WP_036832382.1

6. L-arabinose transport via proton symport (ARBt2r)
   L-Arabinose [extracellular space] + H+ [extracellular space] <=> L-Arabinose [cytosol] + H+ [cytosol]
   Genes: WP_051902750.1

7. L aspartate reversible transport via proton symport (ASPt2r)
   L-Aspartate [extracellular space] + H+ [extracellular space] <=> L-Aspartate [cytosol] + H+ [cytosol]
   Genes: WP_036832602.1

8. Calcium efflux  via ABC system (CA2abc1), EC 3.6.3, 3.6.3.8
   ATP [cytosol] + Calcium [cytosol] + H2O [cytosol] => ADP [cytosol] + H+ [cytosol] + Phosphate [cytosol] + Calcium [extracellular space]
   Genes: WP_036823758.1

9. Cadmium transport out via ABC system (CD2abc1), EC 3.6.3.46
   ATP [cytosol] + Cadmium [cytosol] + H2O [cytosol] => ADP [cytosol] + H+ [cytosol] + Phosphate [cytosol] + Cadmium [extracellular space]
   Genes: WP_036826852.1

10. Cellobiose transport via PEP:Pyr PTS (CELLBpts_1)
   Phosphoenolpyruvate [cytosol] + Cellobiose [extracellular space] => Pyruvate [periplasm] + 6pgg c [cytosol]

11. Citrate transport in via Ni complex (CITt12)
   Citrate [extracellular space] + H+ [extracellular space] + Nickel [extracellular space] => Citrate [cytosol] + H+ [cytosol] + Nickel [cytosol]

12. Citrate transport in via Zn complex (CITt15)
   Citrate [extracellular space] + H+ [extracellular space] + Zinc [extracellular space] => Citrate [cytosol] + H+ [cytosol] + Zinc [cytosol]

13. Cobalt transport via ABC system (COabc)
   ATP [cytosol] + H2O [cytosol] + Co2+ [extracellular space] => ADP [cytosol] + Co2+ [cytosol] + H+ [cytosol] + Phosphate [cytosol]
   Genes: WP_036817488.1 and WP_036817490.1

14. Cytosine transport in via proton symport (CSNt2)
   Cytosine [extracellular space] + H+ [extracellular space] => Cytosine [cytosol] + H+ [cytosol]
   Genes: WP_036821095.1 or WP_036832382.1

15. Cytidine transport in via proton symport (CYTDt2)
   Cytidine [extracellular space] + H+ [extracellular space] => Cytidine [cytosol] + H+ [cytosol]
   Genes: WP_036831307.1

16. D-alanine transport via proton symport (DALAt2r)
   D-Alanine [extracellular space] + H+ [extracellular space] <=> D-Alanine [cytosol] + H+ [cytosol]
   Genes: WP_036822043.1 or WP_036823844.1 or WP_036825364.1

17. Dextrin transport in via proton symport (DEXTRINt2)
   H+ [extracellular space] + Dextrin [extracellular space] => H+ [cytosol] + Dextrin [cytosol]

18. D-serine transport via proton symport (DSERt2)
   H+ [extracellular space] + D-Serine [extracellular space] <=> H+ [cytosol] + D-Serine [cytosol]
   Genes: WP_036825364.1

19. Iron (II) transport via ABC system (FE2abc)
   ATP [cytosol] + H2O [cytosol] + Fe2+ [extracellular space] => ADP [cytosol] + Fe2+ [cytosol] + H+ [cytosol] + Phosphate [cytosol]
   Genes: WP_036830925.1

20. D-fructose transport via PEP:Pyr PTS (FRUpts)
   Phosphoenolpyruvate [cytosol] + D-Fructose [extracellular space] => D-Fructose 1-phosphate [cytosol] + Pyruvate [cytosol]
   Genes: WP_036819090.1 or (WP_036819097.1 and WP_036822387.1) or (WP_036817510.1 and WP_036817512.1 and WP_036817886.1 and WP_036817890.1)

21. Fumarate reversible transport via symport (FUMt2r)
   Fumarate [extracellular space] + H+ [extracellular space] <=> Fumarate [cytosol] + H+ [cytosol]
   Genes: WP_036819422.1 or WP_051901989.1

22. D-galactonate transport via proton symport, reversible (GALCTNt2r)
   D-Galactonate [extracellular space] + H+ [extracellular space] <=> D-Galactonate [cytosol] + H+ [cytosol]
   Genes: WP_081879036.1

23. D galactose transport in via proton symport (GALt2)
   D-Galactose [extracellular space] + H+ [extracellular space] => D-Galactose [cytosol] + H+ [cytosol]
   Genes: WP_081878951.1

24. D-gluconate transport via proton symport, reversible (GLCNt2r)
   D-Gluconate [extracellular space] + H+ [extracellular space] <=> D-Gluconate [cytosol] + H+ [cytosol]
   Genes: WP_036819327.1 or WP_036821301.1 or WP_036832804.1

25. D-glucose transport via PEP:Pyr PTS (GLCpts)
   Phosphoenolpyruvate [cytosol] + D-Glucose [extracellular space] => D-Glucose 6-phosphate [cytosol] + Pyruvate [cytosol]
   Genes: (WP_036817509.1 and WP_036817510.1 and WP_036817512.1 and WP_036820943.1) or (WP_036817509.1 and WP_036817510.1 and WP_036817512.1 and WP_036826595.1)

26. L-glutamine transport via ABC system (GLNabc), EC 3.6.3.21
   ATP [cytosol] + H2O [cytosol] + L-Glutamine [extracellular space] => ADP [cytosol] + L-Glutamine [cytosol] + H+ [cytosol] + Phosphate [cytosol]
   Genes: WP_036818574.1 and WP_036830859.1 and WP_051902168.1

27. L-glutamate transport via ABC system (GLUabc), EC 3.6.3.21
   ATP [cytosol] + H2O [cytosol] + L-Glutamate [extracellular space] => ADP [cytosol] + L-Glutamate [cytosol] + H+ [cytosol] + Phosphate [cytosol]
   Genes: WP_036828990.1 and WP_051902168.1

28. L glutamate transport via proton symport  reversible (GLUt2r)
   L-Glutamate [extracellular space] + H+ [extracellular space] <=> L-Glutamate [cytosol] + H+ [cytosol]
   Genes: WP_036816973.1 or WP_036818220.1 or WP_036819422.1 or WP_036832602.1

29. Na+/glutamate symport (GLUt4)
   L-Glutamate [extracellular space] + Sodium [extracellular space] => L-Glutamate [cytosol] + Sodium [cytosol]
   Genes: WP_036816973.1 or WP_036818220.1 or WP_036819422.1 or WP_036823746.1

30. Glycine transport via ABC system (GLYabcpp)
   ATP [cytosol] + H2O [cytosol] + Glycine [periplasm] => ADP [cytosol] + Glycine [cytosol] + H+ [cytosol] + Phosphate [cytosol]
   Genes: WP_036818385.1 and WP_036818939.1 and WP_051902010.1 and WP_081878875.1

31. Glycine betaine transport via proton symport, reversible (GLYBt2r)
   Glycine betaine [extracellular space] + H+ [extracellular space] <=> Glycine betaine [cytosol] + H+ [cytosol]
   Genes: WP_036831921.1 or WP_081879155.1

32. Glycerol-3-phosphate : phosphate antiporter (GLYC3Pt6)
   Phosphate [cytosol] + Glycerol 3-phosphate [extracellular space] => Glycerol 3-phosphate [cytosol] + Phosphate [extracellular space]
   Genes: WP_036822578.1

33. Hexadecanoate transport via proton symport (HDCAt2)
   H+ [extracellular space] + Hexadecanoate (n-C16:0) [extracellular space] => H+ [cytosol] + Hexadecanoate (n-C16:0) [cytosol]
   Genes: WP_036817085.1

34. Hexadecanoate transport via proton symport (HDCAt2pp)
   H+ [periplasm] + Hexadecanoate (n-C16:0) [periplasm] => H+ [cytosol] + Hexadecanoate (n-C16:0) [cytosol]
   Genes: WP_036817085.1 or WP_036818978.1 or WP_036826278.1

35. Hexanesulfonate transport via ABC system (HEXSabc)
   ATP [cytosol] + H2O [cytosol] + Hexanesulfonate [extracellular space] => ADP [cytosol] + H+ [cytosol] + Phosphate [cytosol] + Hexanesulfonate [cytosol]
   Genes: WP_036831136.1 and WP_036831138.1 and WP_036831140.1

36. Mercury transport (HGt)
   Hg2+ [extracellular space] <=> Hg2+ [cytosol]

37. Hydroquinone transport inout via proton symport (HQNt6)
   H+ [extracellular space] + Hydroquinone [extracellular space] <=> H+ [cytosol] + Hydroquinone [cytosol]

38. Inosine transport in via proton symport (INSt2)
   H+ [extracellular space] + Inosine [extracellular space] => H+ [cytosol] + Inosine [cytosol]
   Genes: WP_036832382.1

39. Inositol transport in via proton symport (INSTt2)
   H+ [extracellular space] + Myo-Inositol [extracellular space] <=> H+ [cytosol] + Myo-Inositol [cytosol]

40. Potassium transport via uniport (facilitated diffusion) (Kt1)
   Potassium [extracellular space] => Potassium [cytosol]
   Genes: WP_036828376.1

41. Lactose transport via PEP:Pyr PTS (LACpts)
   Phosphoenolpyruvate [cytosol] + Lactose [extracellular space] => Pyruvate [cytosol] + Lactose-6-phosphate [cytosol]

42. L lysine transport out via proton antiport reversible (LYSt3r)
   L-Lysine [cytosol] + H+ [extracellular space] => H+ [cytosol] + L-Lysine [extracellular space]
   Genes: WP_036821667.1

43. Malate HNa lactate antiporter (MALt10)
   L-Lactate [cytosol] + Sodium [cytosol] + 2 H+ [extracellular space] + L-Malate [extracellular space] => 2 H+ [cytosol] + L-Malate [cytosol] + L-Lactate [extracellular space] + Sodium [extracellular space]
   Genes: WP_036828799.1

44. L malate reversible transport via proton symport (MALt2r)
   H+ [extracellular space] + L-Malate [extracellular space] <=> H+ [cytosol] + L-Malate [cytosol]
   Genes: WP_036819422.1 or WP_051901989.1

45. Maltose transport via ABC system (MALTabc), EC 3.6.3.19
   ATP [cytosol] + H2O [cytosol] + Maltose [extracellular space] => ADP [cytosol] + H+ [cytosol] + Maltose [cytosol] + Phosphate [cytosol]
   Genes: WP_036822112.1 and WP_036822115.1 and WP_036822527.1 and WP_036823029.1 and WP_081878942.1

46. Maltohexaose transport via ABC system (MALTHXabc)
   ATP [cytosol] + H2O [cytosol] + Maltohexaose [extracellular space] => ADP [cytosol] + H+ [cytosol] + Maltohexaose [cytosol] + Phosphate [cytosol]
   Genes: WP_036822112.1 and WP_036822115.1 and WP_036822527.1 and WP_036823029.1 and WP_081878942.1

47. Maltose transport via PEP:Pyr PTS (MALTpts)
   Phosphoenolpyruvate [cytosol] + Maltose [extracellular space] => Maltose 6'-phosphate [cytosol] + Pyruvate [cytosol]
   Genes: WP_036817509.1 and WP_036817510.1 and WP_036817512.1 and WP_036820943.1 and WP_036823029.1

48. Maltotriose transport via ABC system (MALTTRabc), EC 3.6.3
   ATP [cytosol] + H2O [cytosol] + Maltotriose [extracellular space] => ADP [cytosol] + H+ [cytosol] + Maltotriose [cytosol] + Phosphate [cytosol]
   Genes: WP_036822112.1 and WP_036822115.1 and WP_036822527.1 and WP_036823029.1 and WP_081878942.1

49. D-mannose transport via PEP:Pyr PTS (MANpts)
   Phosphoenolpyruvate [cytosol] + D-Mannose [extracellular space] => D-Mannose 6-phosphate [cytosol] + Pyruvate [cytosol]
   Genes: WP_036819090.1

50. Mannotetraose transport via ABC transporter (MANTTRabc)
   ATP [cytosol] + H2O [cytosol] + Mannotetraose [extracellular space] => ADP [cytosol] + H+ [cytosol] + Phosphate [cytosol] + Mannotetraose [cytosol]

51. L-methionine transport via ABC system (METabc)
   ATP [cytosol] + H2O [cytosol] + L-Methionine [extracellular space] => ADP [cytosol] + H+ [cytosol] + L-Methionine [cytosol] + Phosphate [cytosol]
   Genes: WP_036824003.1 and WP_036824006.1 and WP_036824009.1

52. Magnesium transport in/out via permease (no H+) (MGt5)
   Magnesium [extracellular space] => Magnesium [cytosol]
   Genes: WP_036824126.1

53. Mannitol transport via PEP:Pyr PTS (MNLpts)
   Phosphoenolpyruvate [cytosol] + D-Mannitol [extracellular space] => D-Mannitol 1-phosphate [cytosol] + Pyruvate [cytosol]
   Genes: WP_036817510.1 and WP_036817512.1 and WP_036827128.1

54. Methanesulfonate transport via ABC system (MSO3abc)
   ATP [cytosol] + H2O [cytosol] + Methanesulfonate [extracellular space] => ADP [cytosol] + H+ [cytosol] + Methanesulfonate [cytosol] + Phosphate [cytosol]
   Genes: WP_036831136.1 and WP_036831138.1 and WP_036831140.1

55. NADH: quinone oxidoreductas, NQR-type (NADHNQR)
   4 H+ [cytosol] + Sodium [cytosol] + Nicotinamide adenine dinucleotide - reduced [cytosol] + Ubiquinone-8 [cytosol] => Nicotinamide adenine dinucleotide [cytosol] + Ubiquinol-8 [cytosol] + 3 H+ [periplasm] + Sodium [periplasm]
   Genes: WP_036831963.1 and WP_036831966.1 and WP_036831969.1 and WP_036831972.1 and WP_036831975.1 and WP_036831978.1

56. Sodium proton antiporter (H:NA is 2) (NAt3_2)
   Sodium [cytosol] + 2 H+ [extracellular space] => 2 H+ [cytosol] + Sodium [extracellular space]
   Genes: WP_036817082.1

57. Ammonia ireversible transport (periplasm) (NH4tpp_1)
   H+ [periplasm] + Ammonium [periplasm] => H+ [cytosol] + Ammonium [cytosol]
   Genes: WP_036824484.1

58. Octadecanoate transport via proton symport (OCDCAt2)
   H+ [extracellular space] + Octadecanoate (n-C18:0) [extracellular space] => H+ [cytosol] + Octadecanoate (n-C18:0) [cytosol]
   Genes: WP_036817085.1

59. Octadecanoate transport via proton symport (OCDCAt2pp)
   H+ [periplasm] + Octadecanoate (n-C18:0) [periplasm] => H+ [cytosol] + Octadecanoate (n-C18:0) [cytosol]
   Genes: WP_081878871.1

60. Octadecenoate transport via proton symport (OCDCEAt2pp)
   H+ [periplasm] + Octadecenoate (n-C18:1) [periplasm] => H+ [cytosol] + Octadecenoate (n-C18:1) [cytosol]
   Genes: WP_081878871.1

61. Phosphate transport via ABC system (PIabc), EC 3.6.3.27
   ATP [cytosol] + H2O [cytosol] + Phosphate [extracellular space] => ADP [cytosol] + H+ [cytosol] + 2 Phosphate [cytosol]
   Genes: WP_036820011.1 or (WP_036820011.1 and WP_036821681.1 and WP_036821684.1 and WP_036821688.1)

62. Phosphate transport in/out via three Na+ symporter (PIt7)
   3 Sodium [extracellular space] + Phosphate [extracellular space] => 3 Sodium [cytosol] + Phosphate [cytosol]
   Genes: WP_036823877.1

63. Putrescine transport via ABC system (PTRCabc), EC 3.6.3.31
   ATP [cytosol] + H2O [cytosol] + Putrescine [extracellular space] => ADP [cytosol] + H+ [cytosol] + Phosphate [cytosol] + Putrescine [cytosol]
   Genes: WP_036824054.1 and WP_036832278.1 and WP_036832280.1 and WP_036832282.1

64. Agmatine/putrescine antiporter (periplasm) (AGMPTRCtpp)
   Putrescine [cytosol] + Agmatine [periplasm] <=> Agmatine [cytosol] + Putrescine [periplasm]

65. Raffinose transport in via proton symport (RAFFINt2)
   H+ [extracellular space] + Raffinose [extracellular space] => H+ [cytosol] + Raffinose [cytosol]

66. D-ribose transport via ABC system (RIBabc), EC 3.6.3.17
   ATP [cytosol] + H2O [cytosol] + D-Ribose [extracellular space] => ADP [cytosol] + H+ [cytosol] + Phosphate [cytosol] + D-Ribose [cytosol]
   Genes: WP_036832632.1 and WP_036832634.1 and WP_036832636.1 and WP_036832638.1

67. Ferredoxin:NAD oxidoreductase ( 2 protons traslocation) (RNF)
   3 H+ [cytosol] + Nicotinamide adenine dinucleotide [cytosol] + Ferredoxin (reduced form 4:2) [cytosol] => Nicotinamide adenine dinucleotide - reduced [cytosol] + 2 H+ [extracellular space] + Ferredoxin (oxidized form 4:2) [cytosol]
   Genes: WP_036817097.1 and WP_036817098.1 and WP_036817101.1 and WP_036825064.1 and WP_036825066.1 and WP_036825068.1

68. L serine reversible transport via proton symport (SERt2r)
   H+ [extracellular space] + L-Serine [extracellular space] <=> H+ [cytosol] + L-Serine [cytosol]
   Genes: WP_036821979.1

69. Sulfate transport in via proton symport (SO4t2)
   H+ [extracellular space] + Sulfate [extracellular space] => H+ [cytosol] + Sulfate [cytosol]
   Genes: WP_036824377.1

70. Spermidine transport via ABC system (SPMDabc), EC 3.6.3.31
   ATP [cytosol] + H2O [cytosol] + Spermidine [extracellular space] => ADP [cytosol] + H+ [cytosol] + Phosphate [cytosol] + Spermidine [cytosol]
   Genes: WP_036824054.1 and WP_036832278.1 and WP_036832280.1 and WP_036832282.1

71. Sulfur diffusion (St)
   Sulfur [extracellular space] <=> Sulfur [cytosol]
   Genes: none (spontaneous)

72. Succinate efflux via proton symport (SUCCt2b)
   H+ [cytosol] + Succinate [cytosol] => H+ [extracellular space] + Succinate [extracellular space]
   Genes: WP_051902288.1

73. Taurine transport via ABC system (TAURabc), EC 3.6.3.36
   ATP [cytosol] + H2O [cytosol] + Taurine [extracellular space] => ADP [cytosol] + H+ [cytosol] + Phosphate [cytosol] + Taurine [cytosol]
   Genes: WP_036831136.1 and WP_036831138.1 and WP_036831140.1

74. Thiamine transport via ABC system (THMabc)
   ATP [cytosol] + H2O [cytosol] + Thiamin [extracellular space] => ADP [cytosol] + H+ [cytosol] + Phosphate [cytosol] + Thiamin [cytosol]
   Genes: WP_036822076.1 and WP_036822079.1 and WP_036822082.1

75. Thymidine transport in via proton symport (THMDt2)
   H+ [extracellular space] + Thymidine [extracellular space] => H+ [cytosol] + Thymidine [cytosol]
   Genes: WP_036831307.1

76. Trehalose transport via PEP:Pyr PTS (TREpts), EC 2.7.1.69
   Phosphoenolpyruvate [cytosol] + Trehalose [extracellular space] => Pyruvate [cytosol] + Alpha,alpha'-Trehalose 6-phosphate [cytosol]
   Genes: WP_036817509.1 and WP_036817510.1 and WP_036817512.1 and WP_036818589.1

77. L tryptophan reversible transport via proton symport (TRPt2r)
   H+ [extracellular space] + L-Tryptophan [extracellular space] <=> H+ [cytosol] + L-Tryptophan [cytosol]
   Genes: WP_036822794.1

78. Tetradecanoate transport via proton symport (TTDCAt2)
   H+ [extracellular space] + Tetradecanoate (n-C14:0) [extracellular space] => H+ [cytosol] + Tetradecanoate (n-C14:0) [cytosol]
   Genes: WP_036817085.1

79. L tyrosine reversible transport via proton symport (TYRt2r)
   H+ [extracellular space] + L-Tyrosine [extracellular space] <=> H+ [cytosol] + L-Tyrosine [cytosol]
   Genes: WP_036832707.1

80. Uracil transport in via proton symport (URAt2)
   H+ [extracellular space] + Uracil [extracellular space] => H+ [cytosol] + Uracil [cytosol]
   Genes: WP_036826703.1

81. Xanthine transport in via proton symport (XANt2)
   H+ [extracellular space] + Xanthine [extracellular space] => H+ [cytosol] + Xanthine [cytosol]
   Genes: WP_036819717.1

82. D-xylose transport in via proton symport (XYLt2)
   H+ [extracellular space] + D-Xylose [extracellular space] => H+ [cytosol] + D-Xylose [cytosol]
   Genes: WP_036818346.1

83. Copper transport via ABC system (Cuabc), EC 3.6.3.4
   ATP [cytosol] + H2O [cytosol] + Cu2+ [extracellular space] => ADP [cytosol] + Cu2+ [cytosol] + H+ [cytosol] + Phosphate [cytosol]

84. Copper export via ATPase (Cut1), EC 3.6.3.4
   ATP [cytosol] + Cu2+ [cytosol] + H2O [cytosol] => ADP [cytosol] + H+ [cytosol] + Phosphate [cytosol] + Cu2+ [extracellular space]
   Genes: WP_036826852.1

85. Formate transport in via proton symport (FORt2)
   Formate [extracellular space] + H+ [extracellular space] => Formate [cytosol] + H+ [cytosol]
   Genes: WP_036826534.1

86. Formate transport via diffusion (FORti)
   Formate [cytosol] => Formate [extracellular space]
   Genes: WP_036826534.1